Myo-inositol biosynthesis in Saccharomyces cerevisiae x Saccharomyces kudriavzevii VIN7

Class: Polyol metabolism. Proteins placed by automatic annotation (unreviewed entries).

Sub-pathway: myo-inositol from D-glucose 6-phosphate
Step 1 of 2: inositol-3-phosphate synthase (EC 5.5.1.4). Genes: VIN7_2546 (H0GI60), VIN7_7907 (H0GWM7)
  D-glucose 6-phosphate = 1D-myo-inositol 3-phosphate [RHEA:10716]
Step 2 of 2: inositol-phosphate phosphatase (EC 3.1.3.25). Genes: VIN7_0989 (H0GEB7), VIN7_2145 (H0GH70), VIN7_6373 (H0GT33), VIN7_7514 (H0GVQ4)
  a myo-inositol phosphate + H2O = myo-inositol + phosphate [RHEA:24056]
